phosphatidate biosynthesis (yeast) in Paragemmobacter aquarius
Subsystem of Gemmobacter-aquarius (paromita98/RECONSTRUCTION-OF-GENOME-SCALE-METABOLIC-MODEL), a genome-scale metabolic model of Paragemmobacter aquarius. It holds 18 reactions and 1 gene.

- H+ + NADH + Glycerone-phosphate → NAD + Glycerol-3-phosphate in the cytosol. sn-Glycerol-3-phosphate:NAD+ 2-oxidoreductase (EC 1.1.1.8), encoded by NZ_CP028918_1_3595966_3595028.
- Acyl-CoA + 2-Acyl-sn-glycerol 3-phosphate → H+ + CoA + 1,2-diacyl-sn-glycerol 3-phosphate in the cytosol. Acyl-CoA:2-acyl-sn-glycerol-3-phosphate O-acyltransferase (EC 2.3.1.51), no gene assigned.
- H+ + Dodecanoyl-ACP + 1-dodecanoyl-sn-glycerol 3-phosphate → ACP + 1,2-didodecanoyl-sn-glycerol 3-phosphate in the cytosol. 1-tetradecanoyl-sn-glycerol 3-phosphate O-acyltransferase (n-C12:0) (EC 2.3.1.51), no gene assigned.
- H+ + Myristoyl-ACP + 1-tetradecanoyl-sn-glycerol 3-phosphate ⇌ ACP + 1,2-ditetradecanoyl-sn-glycerol 3-phosphate in the cytosol. 1-tetradecanoyl-sn-glycerol 3-phosphate O-acyltransferase (n-C14:0) (EC 2.3.1.51), no gene assigned.
- Tetradecenoyl-ACP + 1-tetradec-7-enoyl-sn-glycerol 3-phosphate → ACP + 1,2-ditetradec-7-enoyl-sn-glycerol 3-phosphate in the cytosol. 1-tetradec-7-enoyl-sn-glycerol 3-phosphate O-acyltransferase (n-C14:1) (EC 2.3.1.51), no gene assigned.
- Palmitoyl-ACP + 1-hexadecanoyl-sn-glycerol 3-phosphate → ACP + 1,2-dihexadecanoyl-sn-glycerol 3-phosphate in the cytosol. 1-hexadecanoyl-sn-glycerol 3-phosphate O-acyltransferase (n-C16:0) (EC 2.3.1.51), no gene assigned.
- Hexadecenoyl-ACP + 1-hexadec-9-enoyl-sn-glycerol 3-phosphate → ACP + 1,2-dihexadec-9-enoyl-sn-glycerol 3-phosphate in the cytosol. 1-hexadec-7-enoyl-sn-glycerol 3-phosphate O-acyltransferase (n-C16:1) (EC 2.3.1.51), no gene assigned.
- H+ + Octadecanoyl-ACP + 1-octadecanoyl-sn-glycerol 3-phosphate → ACP + 1,2-dioctadecanoyl-sn-glycerol 3-phosphate in the cytosol. 1-octadecanoyl-sn-glycerol 3-phosphate O-acyltransferase (n-C18:0) (EC 2.3.1.51), no gene assigned.
- Octadecenoyl-ACP + 1-octadec-11-enoyl-sn-glycerol 3-phosphate → ACP + 1,2-dioctadec-11-enoyl-sn-glycerol 3-phosphate in the cytosol. 1-octadec-7-enoyl-sn-glycerol 3-phosphate O-acyltransferase (n-C18:1) (EC 2.3.1.51), no gene assigned.
- Palmitoyl-CoA + 1-hexadecanoyl-sn-glycerol 3-phosphate → CoA + 1,2-dihexadecanoyl-sn-glycerol 3-phosphate in the cytosol. palmitoyl-1-acylglycerol-3-phosphate O-acyltransferase (EC 2.3.1.51), no gene assigned.
- H+ + Myristoyl-CoA + 1-tetradecanoyl-sn-glycerol 3-phosphate → CoA + 1,2-ditetradecanoyl-sn-glycerol 3-phosphate in the cytosol. myristoyl-1-acylglycerol-3-phosphate O-acyltransferase (EC 2.3.1.51), no gene assigned.
- H+ + strcoa + 1-octadecanoyl-sn-glycerol 3-phosphate → CoA + 1,2-dioctadecanoyl-sn-glycerol 3-phosphate in the cytosol. stearoyl-1-acylglycerol-3-phosphate O-acyltransferase (EC 2.3.1.51), no gene assigned.
- fa11coa + 1-isoheptadecanoyl-sn-glycerol 3-phosphate → H+ + CoA + 1,2-diisoheptadecanoyl-sn-glycerol 3-phosphate in the cytosol. isoheptadecanoyl-1-acylglycerol-3-phosphate O-acyltransferase (EC 2.3.1.51), no gene assigned.
- fa12coa + 1-anteisoheptadecanoyl-sn-glycerol 3-phosphate → H+ + CoA + 1,2-dianteisoheptadecanoyl-sn-glycerol 3-phosphate in the cytosol. anteisoheptadecanoyl-1-acylglycerol-3-phosphate O-acyltransferase (EC 2.3.1.51), no gene assigned.
- fa1coa + 1-isotetradecanoyl-sn-glycerol 3-phosphate → H+ + CoA + 1,2-diisotetradecanoyl-sn-glycerol 3-phosphate in the cytosol. isotetradecanoyl-1-acylglycerol-3-phosphate O-acyltransferase (EC 2.3.1.51), no gene assigned.
- fa3coa + 1-isopentadecanoyl-sn-glycerol 3-phosphate → H+ + CoA + 1,2-diisopentadecanoyl-sn-glycerol 3-phosphate in the cytosol. isopentadecanoyl-1-acylglycerol-3-phosphate O-acyltransferase (EC 2.3.1.51), no gene assigned.
- fa4coa + 1-anteisopentadecanoyl-sn-glycerol 3-phosphate → H+ + CoA + 1,2-dianteisopentadecanoyl-sn-glycerol 3-phosphate in the cytosol. anteisopentadecanoyl-1-acylglycerol-3-phosphate O-acyltransferase (EC 2.3.1.51), no gene assigned.
- fa6coa + 1-isohexadecanoyl-sn-glycerol 3-phosphate → H+ + CoA + 1,2-diisohexadecanoyl-sn-glycerol 3-phosphate in the cytosol. isohexadecanoyl-1-acylglycerol-3-phosphate O-acyltransferase (EC 2.3.1.51), no gene assigned.